4-aminobutanoate degradation in Cladophialophora bantiana CBS 173.52

Class: Amino-acid degradation. Proteins placed by automatic annotation (unreviewed entries).

Member: succinate-semialdehyde dehydrogenase (NAD(+)) (EC 1.2.1.24); succinate-semialdehyde dehydrogenase [NAD(P)(+)] (EC 1.2.1.16); succinate-semialdehyde dehydrogenase (NADP(+)) (EC 1.2.1.79). Genes: Z519_04573 (A0A0D2G7J5)
  succinate semialdehyde + NAD(+) + H2O = succinate + NADH + 2 H(+) [RHEA:13217]
  succinate semialdehyde + NADP(+) + H2O = succinate + NADPH + 2 H(+) [RHEA:13213]
